# XAF1
Organism: Homo sapiens
Evidence: text mining, prediction, high-throughput screens or automatic expansion of pathway diagrams; not curated as such by hand
Identifier: Q6GPH4
Protein name: XIAP-associated factor 1

Text-mined or predicted regulation:
1. STAT3 (Signal transducer and activator of transcription 3) induces transcription of XAF1 [GEREDB; PMID 18192275]
2. Transcription factors without a cited paper, each regulates transcription of XAF1: ETS1, HNF4A [PAZAR, DoRothEA confidence D]; STAT2 [ARACNe-GTEx, HOCOMOCO, ReMap, DoRothEA confidence B]